# Sphingolipid metabolism - Limnoglobus roseus
KEGG pathway lrs00600
Organism: Limnoglobus roseus (Prokaryotes > Bacteria > Planctomycetota > Limnoglobus)
Genes are placed on KEGG's reference pathway by orthology. The organism may not use every step.
Class: Metabolism > Lipid metabolism

Reactions:
* Sulfatide => Galactosylceramide. Sulfatide + H2O <=> Galactosylceramide + Sulfate (R04856, EC 3.1.6.8). Catalysed by arylsulfatase A: PX52LOC_06626, PX52LOC_00562, PX52LOC_00876, PX52LOC_01051, PX52LOC_02099.
* Lactosylceramide => Glucosylceramide. Lactosylceramide + H2O <=> Glucosylceramide + D-Galactose (R03355, EC 3.2.1.23). Catalysed by beta-galactosidase: PX52LOC_03356.
* Lactosylceramide sulfate => Lactosylceramide. Lactosylceramide sulfate + H2O <=> Lactosylceramide + Sulfate (R12961, EC 3.1.6.8). Catalysed by arylsulfatase A: PX52LOC_06626, PX52LOC_00562, PX52LOC_00876, PX52LOC_01051, PX52LOC_02099.
* GM4 => Galactosylceramide. Galactosylceramide + N-Acetylneuraminate <=> GM4 + H2O (R04018, EC 3.2.1.18). Catalysed by sialidase-1: PX52LOC_04970, PX52LOC_00021.
* GM3 => Lactosylceramide. Lactosylceramide + N-Acetylneuraminate <=> GM3 + H2O (R03491, EC 3.2.1.18). Catalysed by sialidase-1: PX52LOC_04970, PX52LOC_00021.
